A KEGG organism pathway
Organism: Thalassiosira pseudonana (Eukaryotes > Protists > Stramenopiles > Diatoms)
Genes are placed on KEGG's reference pathway by orthology. The organism may not use every step.

Reaction sequence 1
(1) Palmitoyl-CoA => trans-Hexadec-2-enoyl-CoA. Palmitoyl-CoA + FAD <=> trans-Hexadec-2-enoyl-CoA + FADH2 (R01279, EC 1.3.3.6). Catalysed by acyl-CoA oxidase: AOX1_1 (THAPSDRAFT_263878).
(2) trans-Hexadec-2-enoyl-CoA <=> (S)-3-Hydroxyhexadecanoyl-CoA. (S)-3-Hydroxyhexadecanoyl-CoA <=> trans-Hexadec-2-enoyl-CoA + H2O (R04738, EC 4.2.1.17). Catalysed by enoyl-CoA hydratase: THAPSDRAFT_34511; enoyl-CoA hydratase / long-chain 3-hydroxyacyl-CoA dehydrogenase: THAPSDRAFT_26365.
(3) (S)-3-Hydroxyhexadecanoyl-CoA <=> 3-Oxopalmitoyl-CoA. (S)-3-Hydroxyhexadecanoyl-CoA + NAD+ <=> 3-Oxopalmitoyl-CoA + NADH + H+ (R04737, EC 1.1.1.211, 1.1.1.35). Catalysed by 3-hydroxyacyl-CoA dehydrogenase: THAPSDRAFT_11182; enoyl-CoA hydratase / long-chain 3-hydroxyacyl-CoA dehydrogenase: THAPSDRAFT_26365.
(4) 3-Oxopalmitoyl-CoA <=> Tetradecanoyl-CoA + Acetyl-CoA. Tetradecanoyl-CoA + Acetyl-CoA <=> CoA + 3-Oxopalmitoyl-CoA (R03991, EC 2.3.1.16). Catalysed by acetyl-CoA acyltransferase 2: KCT1 (THAPSDRAFT_34809); acetyl-CoA acyltransferase: THAPSDRAFT_3627; acetyl-CoA acyltransferase 1: KCT2 (THAPSDRAFT_36742).
(5) Tetradecanoyl-CoA => trans-Tetradec-2-enoyl-CoA. Tetradecanoyl-CoA + FAD <=> trans-Tetradec-2-enoyl-CoA + FADH2 (R03990, EC 1.3.3.6). Catalysed by acyl-CoA oxidase: AOX1_1.
(6) trans-Tetradec-2-enoyl-CoA <=> (S)-3-Hydroxytetradecanoyl-CoA. (S)-3-Hydroxytetradecanoyl-CoA <=> trans-Tetradec-2-enoyl-CoA + H2O (R04740, EC 4.2.1.17). Catalysed by enoyl-CoA hydratase: THAPSDRAFT_34511; enoyl-CoA hydratase / long-chain 3-hydroxyacyl-CoA dehydrogenase: THAPSDRAFT_26365.
(7) (S)-3-Hydroxytetradecanoyl-CoA <=> 3-Oxotetradecanoyl-CoA. (S)-3-Hydroxytetradecanoyl-CoA + NAD+ <=> 3-Oxotetradecanoyl-CoA + NADH (R04739, EC 1.1.1.211, 1.1.1.35). Catalysed by 3-hydroxyacyl-CoA dehydrogenase: THAPSDRAFT_11182; enoyl-CoA hydratase / long-chain 3-hydroxyacyl-CoA dehydrogenase: THAPSDRAFT_26365.
(8) 3-Oxotetradecanoyl-CoA <=> Lauroyl-CoA + Acetyl-CoA. Lauroyl-CoA + Acetyl-CoA <=> CoA + 3-Oxotetradecanoyl-CoA (R03858, EC 2.3.1.16). Catalysed by acetyl-CoA acyltransferase 2: KCT1; acetyl-CoA acyltransferase: THAPSDRAFT_3627; acetyl-CoA acyltransferase 1: KCT2.
(9) Lauroyl-CoA => 2-trans-Dodecenoyl-CoA. Lauroyl-CoA + FAD <=> 2-trans-Dodecenoyl-CoA + FADH2 (R03857, EC 1.3.3.6). Catalysed by acyl-CoA oxidase: AOX1_1.
(10) 2-trans-Dodecenoyl-CoA <=> (S)-3-Hydroxydodecanoyl-CoA. (S)-3-Hydroxydodecanoyl-CoA <=> 2-trans-Dodecenoyl-CoA + H2O (R04170, EC 4.2.1.17). Catalysed by enoyl-CoA hydratase: THAPSDRAFT_34511; enoyl-CoA hydratase / long-chain 3-hydroxyacyl-CoA dehydrogenase: THAPSDRAFT_26365.
(11) (S)-3-Hydroxydodecanoyl-CoA <=> 3-Oxododecanoyl-CoA. (S)-3-Hydroxydodecanoyl-CoA + NAD+ <=> 3-Oxododecanoyl-CoA + NADH + H+ (R04741, EC 1.1.1.211, 1.1.1.35). Catalysed by 3-hydroxyacyl-CoA dehydrogenase: THAPSDRAFT_11182; enoyl-CoA hydratase / long-chain 3-hydroxyacyl-CoA dehydrogenase: THAPSDRAFT_26365.
(12) 3-Oxododecanoyl-CoA <=> Decanoyl-CoA + Acetyl-CoA. Decanoyl-CoA + Acetyl-CoA <=> CoA + 3-Oxododecanoyl-CoA (R04742, EC 2.3.1.16). Catalysed by acetyl-CoA acyltransferase 2: KCT1; acetyl-CoA acyltransferase: THAPSDRAFT_3627; acetyl-CoA acyltransferase 1: KCT2.
(13) Decanoyl-CoA => trans-Dec-2-enoyl-CoA. Decanoyl-CoA + FAD <=> trans-Dec-2-enoyl-CoA + FADH2 (R04754, EC 1.3.3.6). Catalysed by acyl-CoA oxidase: AOX1_1.
(14) trans-Dec-2-enoyl-CoA <=> (S)-Hydroxydecanoyl-CoA. (S)-Hydroxydecanoyl-CoA <=> trans-Dec-2-enoyl-CoA + H2O (R04744, EC 4.2.1.17). Catalysed by enoyl-CoA hydratase: THAPSDRAFT_34511; enoyl-CoA hydratase / long-chain 3-hydroxyacyl-CoA dehydrogenase: THAPSDRAFT_26365.
(15) (S)-Hydroxydecanoyl-CoA <=> 3-Oxodecanoyl-CoA. (S)-Hydroxydecanoyl-CoA + NAD+ <=> 3-Oxodecanoyl-CoA + NADH + H+ (R04743, EC 1.1.1.211, 1.1.1.35). Catalysed by 3-hydroxyacyl-CoA dehydrogenase: THAPSDRAFT_11182; enoyl-CoA hydratase / long-chain 3-hydroxyacyl-CoA dehydrogenase: THAPSDRAFT_26365.
(16) 3-Oxodecanoyl-CoA <=> Octanoyl-CoA + Acetyl-CoA. Octanoyl-CoA + Acetyl-CoA <=> CoA + 3-Oxodecanoyl-CoA (R03778, EC 2.3.1.16). Catalysed by acetyl-CoA acyltransferase 2: KCT1; acetyl-CoA acyltransferase: THAPSDRAFT_3627; acetyl-CoA acyltransferase 1: KCT2.
(17) Octanoyl-CoA => trans-Oct-2-enoyl-CoA. Octanoyl-CoA + FAD <=> trans-Oct-2-enoyl-CoA + FADH2 (R03777, EC 1.3.3.6). Catalysed by acyl-CoA oxidase: AOX1_1.
(18) trans-Oct-2-enoyl-CoA <=> (S)-3-Hydroxyoctanoyl-CoA. (S)-3-Hydroxyoctanoyl-CoA <=> trans-Oct-2-enoyl-CoA + H2O (R04746, EC 4.2.1.17). Catalysed by enoyl-CoA hydratase: THAPSDRAFT_34511; enoyl-CoA hydratase / long-chain 3-hydroxyacyl-CoA dehydrogenase: THAPSDRAFT_26365.
(19) (S)-3-Hydroxyoctanoyl-CoA <=> 3-Oxooctanoyl-CoA. (S)-3-Hydroxyoctanoyl-CoA + NAD+ <=> 3-Oxooctanoyl-CoA + NADH + H+ (R04745, EC 1.1.1.211, 1.1.1.35). Catalysed by 3-hydroxyacyl-CoA dehydrogenase: THAPSDRAFT_11182; enoyl-CoA hydratase / long-chain 3-hydroxyacyl-CoA dehydrogenase: THAPSDRAFT_26365.
(20) 3-Oxooctanoyl-CoA <=> Hexanoyl-CoA + Acetyl-CoA. Hexanoyl-CoA + Acetyl-CoA <=> CoA + 3-Oxooctanoyl-CoA (R04747, EC 2.3.1.16). Catalysed by acetyl-CoA acyltransferase 2: KCT1; acetyl-CoA acyltransferase: THAPSDRAFT_3627; acetyl-CoA acyltransferase 1: KCT2.
(21) Hexanoyl-CoA => trans-Hex-2-enoyl-CoA. Hexanoyl-CoA + FAD <=> trans-Hex-2-enoyl-CoA + FADH2 (R04751, EC 1.3.3.6, 1.3.8.1, 1.3.8.5). Catalysed by acyl-CoA oxidase: AOX1_1; butyryl-CoA dehydrogenase: ACD1 (THAPS_35710); short-chain 2-methylacyl-CoA dehydrogenase: ACD3 (THAPSDRAFT_269127).
(22) trans-Hex-2-enoyl-CoA <=> (S)-Hydroxyhexanoyl-CoA. (S)-Hydroxyhexanoyl-CoA <=> trans-Hex-2-enoyl-CoA + H2O (R04749, EC 4.2.1.17). Catalysed by enoyl-CoA hydratase: THAPSDRAFT_34511; enoyl-CoA hydratase / long-chain 3-hydroxyacyl-CoA dehydrogenase: THAPSDRAFT_26365.
(23) (S)-Hydroxyhexanoyl-CoA <=> 3-Oxohexanoyl-CoA. (S)-Hydroxyhexanoyl-CoA + NAD+ <=> 3-Oxohexanoyl-CoA + NADH + H+ (R04748, EC 1.1.1.211, 1.1.1.35). Catalysed by 3-hydroxyacyl-CoA dehydrogenase: THAPSDRAFT_11182; enoyl-CoA hydratase / long-chain 3-hydroxyacyl-CoA dehydrogenase: THAPSDRAFT_26365.
(24) 3-Oxohexanoyl-CoA <=> Butanoyl-CoA + Acetyl-CoA. Acetyl-CoA + Butanoyl-CoA <=> CoA + 3-Oxohexanoyl-CoA (R01177, EC 2.3.1.16, 2.3.1.9). Catalysed by acetyl-CoA C-acetyltransferase: AAT1_1 (THAPSDRAFT_28651); acetyl-CoA acyltransferase 2: KCT1; acetyl-CoA acyltransferase: THAPSDRAFT_3627; acetyl-CoA acyltransferase 1: KCT2.
(25) Butanoyl-CoA => Crotonoyl-CoA. Butanoyl-CoA + FAD <=> FADH2 + Crotonoyl-CoA (R01175, EC 1.3.3.6, 1.3.8.1). Catalysed by acyl-CoA oxidase: AOX1_1; butyryl-CoA dehydrogenase: ACD1; short-chain 2-methylacyl-CoA dehydrogenase: ACD3.
(26) Crotonoyl-CoA <=> (S)-3-Hydroxybutanoyl-CoA. (S)-3-Hydroxybutanoyl-CoA <=> Crotonoyl-CoA + H2O (R03026, EC 4.2.1.17). Catalysed by enoyl-CoA hydratase: THAPSDRAFT_34511; enoyl-CoA hydratase / long-chain 3-hydroxyacyl-CoA dehydrogenase: THAPSDRAFT_26365.
(27) (S)-3-Hydroxybutanoyl-CoA <=> Acetoacetyl-CoA. (S)-3-Hydroxybutanoyl-CoA + NAD+ <=> Acetoacetyl-CoA + NADH + H+ (R01975, EC 1.1.1.35). Catalysed by 3-hydroxyacyl-CoA dehydrogenase: THAPSDRAFT_11182.
(28) Acetoacetyl-CoA <=> Acetyl-CoA. 2 Acetyl-CoA <=> CoA + Acetoacetyl-CoA (R00238, EC 2.3.1.16, 2.3.1.9). Catalysed by acetyl-CoA C-acetyltransferase: AAT1_1; acetyl-CoA acyltransferase 2: KCT1; acetyl-CoA acyltransferase: THAPSDRAFT_3627; acetyl-CoA acyltransferase 1: KCT2.

Further reactions
Hexadecanoic acid <=> Palmitoyl-CoA. ATP + Hexadecanoic acid + CoA <=> AMP + Palmitoyl-CoA + Diphosphate (R01280, EC 6.2.1.3). Catalysed by long-chain-fatty-acid---CoA ligase: ACS1 (THAPSDRAFT_13156), THAPSDRAFT_270334, ACS2_1 (THAPSDRAFT_29867), FCL1 (THAPS_263105).
Glutaryl-CoA => Crotonoyl-CoA. Glutaryl-CoA + FAD <=> FADH2 + Crotonoyl-CoA + CO2 (R02487, EC 1.3.8.6). Catalysed by glutaryl-CoA dehydrogenase: GCD1 (THAPSDRAFT_23830).
cis,cis-3,6-Dodecadienoyl-CoA <=> trans,cis-Lauro-2,6-dienoyl-CoA (R04756, EC 5.3.3.8). Catalysed by Delta3-Delta2-enoyl-CoA isomerase: ECI1 (THAPSDRAFT_268835).
Primary alcohol <=> Aldehyde. Primary alcohol + NAD+ <=> Aldehyde + NADH + H+ (R00623, EC 1.1.1.1). Catalysed by alcohol dehydrogenase: ADH1 (THAPSDRAFT_1394); S-(hydroxymethyl)glutathione dehydrogenase / alcohol dehydrogenase: THAPSDRAFT_26523.
Aldehyde <=> Fatty acid. Aldehyde + NAD+ + H2O <=> Fatty acid + NADH + H+ (R00631, EC 1.2.1.3). Catalysed by aldehyde dehydrogenase (NAD+): ALD3 (THAPSDRAFT_21238), ALD1 (THAPSDRAFT_268550), THAPS_35420.

Name of this pathway: Fatty acid degradation - Thalassiosira pseudonana
KEGG pathway tps00071
Class: Metabolism > Lipid metabolism

Modules complete in this genome
beta-Oxidation, acyl-CoA synthesis (M00086)
beta-Oxidation (M00087)
